Organism: Rhizobium esperanzae. Proteins placed by automatic annotation (unreviewed entries).

Sub-pathway: FAD from FMN
Step 1 of 1: FAD synthase (EC 2.7.7.2); riboflavin kinase (EC 2.7.1.26). Genes: GGE15_001836 (A0A7W6UI55)
  FMN + ATP + H(+) = FAD + diphosphate [RHEA:17237]
  riboflavin + ATP = FMN + ADP + H(+) [RHEA:14357]

Pathway: FAD biosynthesis (cofactor biosynthesis) in Rhizobium esperanzae.
